Organism: Clostridium tyrobutyricum DIVETGP. Proteins placed by automatic annotation (unreviewed entries).

Member: glucosamine-1-phosphate N-acetyltransferase (EC 2.3.1.157); UDP-N-acetylglucosamine diphosphorylase (EC 2.7.7.23). Genes: glmU (CTDIVETGP_1677, W6NHR1)
  alpha-D-glucosamine 1-phosphate + acetyl-CoA = N-acetyl-alpha-D-glucosamine 1-phosphate + CoA + H(+) [RHEA:13725]
  N-acetyl-alpha-D-glucosamine 1-phosphate + UTP + H(+) = UDP-N-acetyl-alpha-D-glucosamine + diphosphate [RHEA:13509]

Pathway: LPS lipid A biosynthesis (bacterial outer membrane biogenesis) in Clostridium tyrobutyricum DIVETGP.
